Transport, periplasmatic in Serratia fonticola RB 25 (part 1 of 2)
Subsystem of AGORA2 Serratia fonticola RB 25, a genome-scale metabolic model of Serratia fonticola RB 25, version 2.01. It holds 387 reactions.

- (S)-propane-1,2-diol [extracellular space] <-> (S)-propane-1,2-diol [periplasm]. (S)-propane-1,2-diol diffusion extracellular to periplasm, no gene assigned.
- (S)-propane-1,2-diol [periplasm] <-> (S)-propane-1,2-diol [cytosol]. S-Propane-1,2-diol facilitated transport, periplasmatic, no gene assigned.
- 2-Hydroxyphenylacetate [extracellular space] <-> 2-Hydroxyphenylacetate [periplasm]. 2-Hydroxyphenylacetate diffusion extracellular to periplasm, no gene assigned.
- 2-Hydroxyphenylacetate [periplasm] + proton [periplasm] <-> 2-Hydroxyphenylacetate [cytosol] + proton [cytosol]. 2-Hydroxyphenylacetate transport in via proton symport reversible, periplasmatic, no gene assigned.
- (3,4-dihydroxyphenyl)acetate [extracellular space] <-> (3,4-dihydroxyphenyl)acetate [periplasm]. (3,4-dihydroxyphenyl)acetate diffusion extracellular to periplasm, no gene assigned.
- (3,4-dihydroxyphenyl)acetate [periplasm] + proton [periplasm] <-> (3,4-dihydroxyphenyl)acetate [cytosol] + proton [cytosol]. (3,4-dihydroxyphenyl)acetate transport in via proton symport reversible, periplasmatic, no gene assigned.
- L-dopa [extracellular space] <-> L-dopa [periplasm]. L-dopa diffusion extracellular to periplasm, no gene assigned.
- L-dopa [periplasm] + proton [periplasm] -> L-dopa [cytosol] + proton [cytosol]. L-Dopa transport in via proton symport, periplasmatic, no gene assigned.
- 3-Hydroxyphenylacetate [extracellular space] <-> 3-Hydroxyphenylacetate [periplasm]. 3-Hydroxyphenylacetate diffusion extracellular to periplasm, no gene assigned.
- 3-Hydroxyphenylacetate [periplasm] + proton [periplasm] <-> 3-Hydroxyphenylacetate [cytosol] + proton [cytosol]. 3-Hydroxyphenylacetate transport in via proton symport reversible, periplasmatic, no gene assigned.
- 3-methyl-2-oxopentanoate [extracellular space] <-> 3-methyl-2-oxopentanoate [periplasm]. 3-methyl-2-oxopentanoate diffusion extracellular to periplasm, no gene assigned.
- 3-methyl-2-oxopentanoate [periplasm] + proton [periplasm] <-> 3-methyl-2-oxopentanoate [cytosol] + proton [cytosol]. 3-Methyl-2-oxopentanoate transport via proton symport reversible, periplasmatic, no gene assigned.
- 4-Aminobutanoate [extracellular space] <-> 4-Aminobutanoate [periplasm]. 4-Aminobutanoate diffusion extracellular to periplasm, no gene assigned.
- 4-Aminobutanoate [cytosol] + L-glutamate [periplasm] <-> 4-Aminobutanoate [periplasm] + L-glutamate [cytosol]. 4-aminobutyrate/glutamate antiport, periplasmatic, no gene assigned.
- 4-Aminobenzoate [extracellular space] <-> 4-Aminobenzoate [periplasm]. 4-Aminobenzoate diffusion extracellular to periplasm, no gene assigned.
- 4-Aminobenzoate [periplasm] + proton [periplasm] -> 4-Aminobenzoate [cytosol] + proton [cytosol]. 4-aminobenzoic acid transport via proton symport, periplasmatic, no gene assigned.
- 5-hydroxy-L-tryptophan [extracellular space] <-> 5-hydroxy-L-tryptophan [periplasm]. 5-hydroxy-L-tryptophan diffusion extracellular to periplasm, no gene assigned.
- 5-hydroxy-L-tryptophan [periplasm] + proton [periplasm] -> 5-hydroxy-L-tryptophan [cytosol] + proton [cytosol]. L-Dopa transport in via proton symport, periplasmatic, no gene assigned.
- L-arabinitol [extracellular space] <-> L-arabinitol [periplasm]. L-arabinitol diffusion extracellular to periplasm, no gene assigned.
- L-arabinitol [periplasm] + proton [periplasm] <-> L-arabinitol [cytosol] + proton [cytosol]. L-Arabitol Transport in via Proton Symporter, periplasmatic, no gene assigned.
- Acetaldehyde [extracellular space] <-> Acetaldehyde [periplasm]. acetaldehyde diffusion extracellular to periplasm, no gene assigned.
- Acetaldehyde [periplasm] <-> Acetaldehyde [cytosol]. Acetaldehyde Reversible Transport, periplasmatic, no gene assigned.
- N-acetyl-D-glucosamine [extracellular space] <-> N-acetyl-D-glucosamine [periplasm]. N-acetyl-D-glucosamine diffusion extracellular to periplasm, no gene assigned.
- N-acetyl-D-glucosamine [periplasm] + proton [periplasm] -> N-acetyl-D-glucosamine [cytosol] + proton [cytosol]. N-acetylglucosamine transport via proton symport irreversible, periplasmatic, no gene assigned.
- N-acetyl-D-glucosamine [periplasm] + Phosphoenolpyruvate [cytosol] -> N-acetyl-D-glucosamine 6-phosphate(2-) [cytosol] + Pyruvate [cytosol]. N-Acetyl-D-glucosamine transport via PEP:Pyr PTS, periplasmatic, no gene assigned.
- cis-Aconitate [extracellular space] <-> cis-Aconitate [periplasm]. cis-Aconitate diffusion extracellular to periplasm, no gene assigned.
- cis-Aconitate [periplasm] + proton [periplasm] -> cis-Aconitate [cytosol] + proton [cytosol]. cis-Aconitate transport via proton symport irreversible, periplasmatic, no gene assigned.
- Acetate [extracellular space] <-> Acetate [periplasm]. acetate diffusion extracellular to periplasm, no gene assigned.
- Acetate [periplasm] <-> Acetate [cytosol]. acetate transporter, periplasmatic, no gene assigned.
- Adenosine [extracellular space] <-> Adenosine [periplasm]. Adenosine diffusion extracellular to periplasm, no gene assigned.
- Adenosine [periplasm] + proton [periplasm] <-> Adenosine [cytosol] + proton [cytosol]. Adenosine Transport Cnt3, periplasmatic, no gene assigned.
- Adenosylcobalamin [extracellular space] <-> Adenosylcobalamin [periplasm]. Adenosylcobalamin diffusion extracellular to periplasm, no gene assigned.
- Adenosylcobalamin [periplasm] + ATP [cytosol] + Water [cytosol] -> Adenosylcobalamin [cytosol] + ADP [cytosol] + proton [cytosol] + hydrogenphosphate [cytosol]. Adenosylcobalamin transport via ABC system, periplasmatic, no gene assigned.
- 2-Oxoglutarate [extracellular space] <-> 2-Oxoglutarate [periplasm]. 2-Oxoglutarate diffusion extracellular to periplasm, no gene assigned.
- 2-Oxoglutarate [periplasm] + proton [periplasm] <-> 2-Oxoglutarate [cytosol] + proton [cytosol]. 2-oxoglutarate reversible transport via symport, periplasmatic, no gene assigned.
- L-alanyl-L-aspartate [extracellular space] <-> L-alanyl-L-aspartate [periplasm]. L-alanyl-L-aspartate diffusion extracellular to periplasm, no gene assigned.
- L-alanyl-L-aspartate [periplasm] + ATP [cytosol] + Water [cytosol] -> ADP [cytosol] + L-alanyl-L-aspartate [cytosol] + proton [cytosol] + hydrogenphosphate [cytosol]. L-alanyl-L-aspartate transport via ABC system, periplasmatic, no gene assigned.
- L-alanyl-L-glutamine [extracellular space] <-> L-alanyl-L-glutamine [periplasm]. L-alanyl-L-glutamine diffusion extracellular to periplasm, no gene assigned.
- L-alanyl-L-glutamine [periplasm] + ATP [cytosol] + Water [cytosol] -> ADP [cytosol] + L-alanyl-L-glutamine [cytosol] + proton [cytosol] + hydrogenphosphate [cytosol]. L-alanyl-L-glutamine transport via ABC system, periplasmatic, no gene assigned.
- L-alanyl-L-glutamate [extracellular space] <-> L-alanyl-L-glutamate [periplasm]. L-alanyl-L-glutamate diffusion extracellular to periplasm, no gene assigned.
- L-alanyl-L-glutamate [periplasm] + ATP [cytosol] + Water [cytosol] -> ADP [cytosol] + L-alanyl-L-glutamate [cytosol] + proton [cytosol] + hydrogenphosphate [cytosol]. L-alanyl-L-glutamate transport via ABC system, periplasmatic, no gene assigned.
- L-alanylglycine [extracellular space] <-> L-alanylglycine [periplasm]. L-alanylglycine diffusion extracellular to periplasm, no gene assigned.
- L-alanylglycine [periplasm] + ATP [cytosol] + Water [cytosol] -> ADP [cytosol] + L-alanylglycine [cytosol] + proton [cytosol] + hydrogenphosphate [cytosol]. L-alanylglycine transport via ABC system, periplasmatic, no gene assigned.
- L-alanyl-L-histidine [extracellular space] <-> L-alanyl-L-histidine [periplasm]. L-alanyl-L-histidine diffusion extracellular to periplasm, no gene assigned.
- L-alanyl-L-histidine [periplasm] + ATP [cytosol] + Water [cytosol] -> ADP [cytosol] + L-alanyl-L-histidine [cytosol] + proton [cytosol] + hydrogenphosphate [cytosol]. L-alanyl-L-histidine transport via ABC system, periplasmatic, no gene assigned.
- L-alanyl-L-leucine [extracellular space] <-> L-alanyl-L-leucine [periplasm]. L-alanyl-L-leucine diffusion extracellular to periplasm, no gene assigned.
- L-alanyl-L-leucine [periplasm] + ATP [cytosol] + Water [cytosol] -> ADP [cytosol] + L-alanyl-L-leucine [cytosol] + proton [cytosol] + hydrogenphosphate [cytosol]. L-alanyl-L-leucine transport via ABC system, periplasmatic, no gene assigned.
- L-alanyl-L-threonine [extracellular space] <-> L-alanyl-L-threonine [periplasm]. L-alanyl-L-threonine diffusion extracellular to periplasm, no gene assigned.
- L-alanyl-L-threonine [periplasm] + ATP [cytosol] + Water [cytosol] -> ADP [cytosol] + L-alanyl-L-threonine [cytosol] + proton [cytosol] + hydrogenphosphate [cytosol]. L-alanyl-L-threonine transport via ABC system, periplasmatic, no gene assigned.
- D-alanine [extracellular space] <-> D-alanine [periplasm]. D-alanine diffusion extracellular to periplasm, no gene assigned.
- D-alanine [periplasm] + proton [periplasm] <-> D-alanine [cytosol] + proton [cytosol]. D-Alanine Transport via Proton Symport, periplasmatic, no gene assigned.
- Allantoin [extracellular space] <-> Allantoin [periplasm]. Allantoin diffusion extracellular to periplasm, no gene assigned.
- Allantoin [periplasm] + proton [periplasm] <-> Allantoin [cytosol] + proton [cytosol]. Allatoin transport in via proton symport, periplasmatic, no gene assigned.
- L-arabinose [extracellular space] <-> L-arabinose [periplasm]. L-arabinose diffusion extracellular to periplasm, no gene assigned.
- L-arabinose [periplasm] + ATP [cytosol] + Water [cytosol] -> ADP [cytosol] + L-arabinose [cytosol] + proton [cytosol] + hydrogenphosphate [cytosol]. L-arabinose transport via ABC system, periplasmatic (EC 3.6.3.17), no gene assigned.
- Arbutin [extracellular space] <-> Arbutin [periplasm]. Arbutin diffusion extracellular to periplasm, no gene assigned.
- Arbutin [periplasm] + Phosphoenolpyruvate [cytosol] -> Arbutin 6-phosphate [cytosol] + Pyruvate [cytosol]. arbutin transport via PEP:Pyr PTS, periplasmatic, no gene assigned.
- L-arginine [extracellular space] <-> L-arginine [periplasm]. L-arginine diffusion extracellular to periplasm, no gene assigned.
- L-arginine [periplasm] + ATP [cytosol] + Water [cytosol] -> ADP [cytosol] + L-arginine [cytosol] + proton [cytosol] + hydrogenphosphate [cytosol]. L-arginine transport via ABC system, periplasmatic (EC 3.6.3.21), no gene assigned.
- L-arginine [periplasm] + Ornithine [cytosol] <-> L-arginine [cytosol] + Ornithine [periplasm]. Y+Lat2 Utilized Transport, periplasmatic, no gene assigned.
- ATP [cytosol] + Water [cytosol] + Ornithine [periplasm] -> ADP [cytosol] + proton [cytosol] + Ornithine [cytosol] + hydrogenphosphate [cytosol]. ornithine transport via ABC system, periplasmatic (EC 3.6.3.21), no gene assigned.
- Ornithine [extracellular space] <-> Ornithine [periplasm]. Ornithine diffusion extracellular to periplasm, no gene assigned.
- arsenite [extracellular space] <-> arsenite [periplasm]. arsenite diffusion extracellular to periplasm, no gene assigned.
- arsenite [periplasm] <-> arsenite [cytosol]. arsenite transport via diffusion, periplasmatic, no gene assigned.
- arsenate [extracellular space] <-> arsenate [periplasm]. arsenate diffusion extracellular to periplasm, no gene assigned.
- arsenate [periplasm] <-> arsenate [cytosol]. Arsenate transport via permease, periplasmatic, no gene assigned.
- L-aspartate [extracellular space] <-> L-aspartate [periplasm]. L-aspartate diffusion extracellular to periplasm, no gene assigned.
- L-aspartate [periplasm] + ATP [cytosol] + Water [cytosol] -> ADP [cytosol] + L-aspartate [cytosol] + proton [cytosol] + hydrogenphosphate [cytosol]. L-aspartate transport via ABC system, periplasmatic (EC 3.6.3.21), no gene assigned.
- L-aspartate [periplasm] + 3 proton [periplasm] -> L-aspartate [cytosol] + 3 proton [cytosol]. L-asparate transport via proton symport (3 H), periplasmatic, no gene assigned.
- (R)-3-hydroxybutyrate [extracellular space] <-> (R)-3-hydroxybutyrate [periplasm]. (R)-3-hydroxybutyrate diffusion extracellular to periplasm, no gene assigned.
- (R)-3-hydroxybutyrate [periplasm] <-> (R)-3-hydroxybutyrate [cytosol]. Transport of (R)-3-hydroxybutanoate [extraorganism-cytosol](passive), periplasmatic, no gene assigned.
- butanesulfonate [extracellular space] <-> butanesulfonate [periplasm]. butanesulfonate diffusion extracellular to periplasm, no gene assigned.
- ATP [cytosol] + butanesulfonate [periplasm] + Water [cytosol] -> ADP [cytosol] + butanesulfonate [cytosol] + proton [cytosol] + hydrogenphosphate [cytosol]. butanesulfonate transport via ABC system, periplasmatic, no gene assigned.
- Butyrate [extracellular space] <-> Butyrate [periplasm]. butyrate diffusion extracellular to periplasm, no gene assigned.
- Butyrate [periplasm] + proton [periplasm] -> Butyrate [cytosol] + proton [cytosol]. Butyrate transport via proton symport, periplasmatic, no gene assigned.
- calcium(2+) [extracellular space] <-> calcium(2+) [periplasm]. calcium(2+) diffusion extracellular to periplasm (EC 3.6.3.8), no gene assigned.
- calcium(2+) [periplasm] + proton [cytosol] -> calcium(2+) [cytosol] + proton [periplasm]. Calcium transport via proton antiport, irreversible, periplasmatic, no gene assigned.
- Cob(I)alamin [extracellular space] <-> Cob(I)alamin [periplasm]. Cob(I)alamin diffusion extracellular to periplasm, no gene assigned.
- ATP [cytosol] + Cob(I)alamin [periplasm] + Water [cytosol] -> ADP [cytosol] + Cob(I)alamin [cytosol] + proton [cytosol] + hydrogenphosphate [cytosol]. Cob(1)alamin transport via ABC system, periplasmatic (EC 3.6.3.33), no gene assigned.
- Cob(II)alamin [extracellular space] <-> Cob(II)alamin [periplasm]. Cob(II)alamin diffusion extracellular to periplasm, no gene assigned.
- ATP [cytosol] + Cob(II)alamin [periplasm] + Water [cytosol] -> ADP [cytosol] + Cob(II)alamin [cytosol] + proton [cytosol] + hydrogenphosphate [cytosol]. Cob(II)alamin transport via ABC system, periplasmatic, no gene assigned.
- ATP [cytosol] + Cadmium [cytosol] + Water [cytosol] -> ADP [cytosol] + Cadmium [periplasm] + proton [cytosol] + hydrogenphosphate [cytosol]. cadmium transport out via ABC system, periplasmatic, no gene assigned.
- Cadmium [cytosol] + proton [periplasm] + potassium [periplasm] <-> Cadmium [periplasm] + proton [cytosol] + potassium [cytosol]. cadmium transport out via antiport, reversible, periplasmatic, no gene assigned.
- Cadmium [extracellular space] <-> Cadmium [periplasm]. Cadmium diffusion extracellular to periplasm, no gene assigned.
- potassium [periplasm] <-> potassium [cytosol]. potassium transport via uniport reversible (facilitated diffusion), periplasmatic, no gene assigned.
- proton [periplasm] + potassium [cytosol] -> proton [cytosol] + potassium [periplasm]. potassium proton antiporter irreversible, periplasmatic, no gene assigned.
- potassium [extracellular space] <-> potassium [periplasm]. potassium diffusion extracellular to periplasm, no gene assigned.
- proton [periplasm] + potassium [periplasm] + Zinc [cytosol] <-> proton [cytosol] + potassium [cytosol] + Zinc [periplasm]. ZN2t4, periplasmatic, no gene assigned.
- Zinc [extracellular space] <-> Zinc [periplasm]. Zinc diffusion extracellular to periplasm, no gene assigned.
- ATP [cytosol] + Water [cytosol] + Zinc [periplasm] -> ADP [cytosol] + proton [cytosol] + hydrogenphosphate [cytosol] + Zinc [cytosol]. zinc transport via ABC system, periplasmatic (EC 3.6.3.5), no gene assigned.
- cellobiose [extracellular space] <-> cellobiose [periplasm]. cellobiose diffusion extracellular to periplasm, no gene assigned.
- cellobiose [periplasm] + Phosphoenolpyruvate [cytosol] -> 6-Phospho-beta-D-glucosyl-(1,4)-D-glucose [cytosol] + Pyruvate [cytosol]. cellobiose transport via PEPPyr PTS, periplasmatic, no gene assigned.
- L-cysteinylglycine [extracellular space] <-> L-cysteinylglycine [periplasm]. L-cysteinylglycine diffusion extracellular to periplasm, no gene assigned.
- ATP [cytosol] + L-cysteinylglycine [periplasm] + Water [cytosol] -> ADP [cytosol] + L-cysteinylglycine [cytosol] + proton [cytosol] + hydrogenphosphate [cytosol]. L-cysteinylglycine transport via ABC system, periplasmatic, no gene assigned.
- Choline [extracellular space] <-> Choline [periplasm]. Choline diffusion extracellular to periplasm, no gene assigned.
- Choline [periplasm] + proton [periplasm] <-> Choline [cytosol] + proton [cytosol]. choline transport via proton symport, reversible, periplasmatic, no gene assigned.
- Citrate [extracellular space] <-> Citrate [periplasm]. Citrate diffusion extracellular to periplasm, no gene assigned.
- Citrate [periplasm] + proton [periplasm] -> Citrate [cytosol] + proton [cytosol]. citrate transport in via proton symport, periplasmatic, no gene assigned.
- ATP [cytosol] + 2 Citrate [periplasm] + Fe3+ [periplasm] + Water [cytosol] -> ADP [cytosol] + 2 Citrate [cytosol] + Fe3+ [cytosol] + proton [cytosol] + hydrogenphosphate [cytosol]. iron (III) dicitrate transport via ABC system, periplasmatic, no gene assigned.
- Chloride [extracellular space] <-> Chloride [periplasm]. Chloride diffusion extracellular to periplasm, no gene assigned.
- Chloride [periplasm] <-> Chloride [cytosol]. Major Facilitator(MFS) TCDB:2.A.1.14.6, periplasmatic, no gene assigned.
- Carbon dioxide [extracellular space] <-> Carbon dioxide [periplasm]. carbon dioxide diffusion extracellular to periplasm, no gene assigned.
- Carbon dioxide [periplasm] <-> Carbon dioxide [cytosol]. CO2 Transporter via Diffusion, periplasmatic, no gene assigned.
- Co2+ [extracellular space] <-> Co2+ [periplasm]. Co2+ diffusion extracellular to periplasm, no gene assigned.
- Co2+ [cytosol] <-> Co2+ [periplasm]. cobalt transport in/out via permease (no H+), periplasmatic, no gene assigned.
- cytosine [extracellular space] <-> cytosine [periplasm]. cytosine diffusion extracellular to periplasm, no gene assigned.
- cytosine [periplasm] + proton [periplasm] -> cytosine [cytosol] + proton [cytosol]. cytosine transport in via proton symport, periplasmatic, no gene assigned.
- Cu2+ [extracellular space] <-> Cu2+ [periplasm]. Cu2+ diffusion extracellular to periplasm, no gene assigned.
- ATP [cytosol] + Cu2+ [periplasm] + Water [cytosol] -> ADP [cytosol] + Cu2+ [cytosol] + proton [cytosol] + hydrogenphosphate [cytosol]. Copper transport via ABC system, periplasmatic, no gene assigned.
- ATP [cytosol] + Cu2+ [cytosol] + Water [cytosol] -> ADP [cytosol] + Cu2+ [periplasm] + proton [cytosol] + hydrogenphosphate [cytosol]. Copper export via ATPase, periplasmatic, no gene assigned.
- Cytidine [extracellular space] <-> Cytidine [periplasm]. Cytidine diffusion extracellular to periplasm, no gene assigned.
- Cytidine [periplasm] + proton [periplasm] <-> Cytidine [cytosol] + proton [cytosol]. Cytidine Transport in via Proton Symport, Reversible, periplasmatic, no gene assigned.
- 2-deoxyadenosine [extracellular space] <-> 2-deoxyadenosine [periplasm]. 2-deoxyadenosine diffusion extracellular to periplasm, no gene assigned.
- 2-deoxyadenosine [periplasm] + proton [periplasm] <-> 2-deoxyadenosine [cytosol] + proton [cytosol]. deoxyadenosine transport in via proton symport reversible, periplasmatic, no gene assigned.
- Deoxycytidine [extracellular space] <-> Deoxycytidine [periplasm]. Deoxycytidine diffusion extracellular to periplasm, no gene assigned.
- Deoxycytidine [periplasm] + proton [periplasm] <-> Deoxycytidine [cytosol] + proton [cytosol]. deoxycytidine transport in via proton symport reversible, periplasmatic, no gene assigned.
- Deoxyguanosine [extracellular space] <-> Deoxyguanosine [periplasm]. Deoxyguanosine diffusion extracellular to periplasm, no gene assigned.
- Deoxyguanosine [periplasm] + proton [periplasm] -> Deoxyguanosine [cytosol] + proton [cytosol]. deoxyguanosine transport in via proton symport, periplasmatic, no gene assigned.
- Deoxyinosine [extracellular space] <-> Deoxyinosine [periplasm]. Deoxyinosine diffusion extracellular to periplasm, no gene assigned.
- Deoxyinosine [periplasm] + proton [periplasm] -> Deoxyinosine [cytosol] + proton [cytosol]. deoxyinosine transport in via proton symport, periplasmatic, no gene assigned.
- Dopamine [cytosol] + proton [cytosol] -> Dopamine [periplasm] + proton [periplasm]. Dopamine transport out via proton symport, periplasmatic, no gene assigned.
- Dopamine [extracellular space] <-> Dopamine [periplasm]. Dopamine diffusion extracellular to periplasm, no gene assigned.
- 2-deoxy-D-ribose [extracellular space] <-> 2-deoxy-D-ribose [periplasm]. 2-deoxy-D-ribose diffusion extracellular to periplasm, no gene assigned.
- ATP [cytosol] + 2-deoxy-D-ribose [periplasm] + Water [cytosol] -> ADP [cytosol] + 2-deoxy-D-ribose [cytosol] + proton [cytosol] + hydrogenphosphate [cytosol]. Deoxyribose transport via ABC system, periplasmatic, no gene assigned.
- Deoxyuridine [extracellular space] <-> Deoxyuridine [periplasm]. Deoxyuridine diffusion extracellular to periplasm, no gene assigned.
- Deoxyuridine [periplasm] + proton [periplasm] -> Deoxyuridine [cytosol] + proton [cytosol]. deoxyuridine transport in via proton symport, periplasmatic, no gene assigned.
- ethanesulfonate [extracellular space] <-> ethanesulfonate [periplasm]. ethanesulfonate diffusion extracellular to periplasm, no gene assigned.
- ATP [cytosol] + ethanesulfonate [periplasm] + Water [cytosol] -> ADP [cytosol] + ethanesulfonate [cytosol] + proton [cytosol] + hydrogenphosphate [cytosol]. ethanesulfonate transport via ABC system, periplasmatic, no gene assigned.
- Ethanol [extracellular space] <-> Ethanol [periplasm]. ethanol diffusion extracellular to periplasm, no gene assigned.
- Ethanol [periplasm] + proton [periplasm] <-> Ethanol [cytosol] + proton [cytosol]. ethanol reversible transport via proton symport, periplasmatic, no gene assigned.
- Fe2+ [extracellular space] <-> Fe2+ [periplasm]. Fe2+ diffusion extracellular to periplasm, no gene assigned.
- ATP [cytosol] + Fe2+ [periplasm] + Water [cytosol] -> ADP [cytosol] + Fe2+ [cytosol] + proton [cytosol] + hydrogenphosphate [cytosol]. iron (II) transport via ABC system, periplasmatic, no gene assigned.
- Fe3+ [extracellular space] <-> Fe3+ [periplasm]. Fe3+ diffusion extracellular to periplasm, no gene assigned.
- ATP [cytosol] + Fe3+ [periplasm] + Water [cytosol] -> ADP [cytosol] + Fe3+ [cytosol] + proton [cytosol] + hydrogenphosphate [cytosol]. iron (III) transport via ABC system, periplasmatic (EC 3.6.3.30), no gene assigned.
- Fe3+ [periplasm] -> Fe3+ [cytosol]. iron III transport, periplasmatic, no gene assigned.
- Ferrichrome [extracellular space] <-> Ferrichrome [periplasm]. Ferrichrome diffusion extracellular to periplasm, no gene assigned.
- ATP [cytosol] + Ferrichrome [periplasm] + Water [cytosol] -> ADP [cytosol] + Ferrichrome [cytosol] + proton [cytosol] + hydrogenphosphate [cytosol]. Ferrichrome transport via ABC module, periplasmatic (EC 3.6.3.34), no gene assigned.
- Formate [extracellular space] <-> Formate [periplasm]. Formate diffusion extracellular to periplasm, no gene assigned.
- Formate [periplasm] <-> Formate [cytosol]. formate transport via diffusion, periplasmatic, no gene assigned.
- D-Fructose [extracellular space] <-> D-Fructose [periplasm]. D-Fructose diffusion extracellular to periplasm, no gene assigned.
- D-Fructose [periplasm] + Phosphoenolpyruvate [cytosol] -> D-Fructose 1-phosphate [cytosol] + Pyruvate [cytosol]. D-fructose transport via PEP:Pyr PTS, periplasmatic, no gene assigned.
- Fumarate [extracellular space] <-> Fumarate [periplasm]. Fumarate diffusion extracellular to periplasm, no gene assigned.
- Fumarate [periplasm] + proton [periplasm] -> Fumarate [cytosol] + proton [cytosol]. fumarate irreversible transport via symport, periplasmatic, no gene assigned.
- D-Galactonate [extracellular space] <-> D-Galactonate [periplasm]. D-Galactonate diffusion extracellular to periplasm, no gene assigned.
- D-Galactonate [periplasm] + proton [periplasm] <-> D-Galactonate [cytosol] + proton [cytosol]. D-galactonate transport via proton symport, reversible, periplasmatic, no gene assigned.
- D-Galactarate [extracellular space] <-> D-Galactarate [periplasm]. D-Galactarate diffusion extracellular to periplasm, no gene assigned.
- D-Galactarate [periplasm] + proton [periplasm] <-> D-Galactarate [cytosol] + proton [cytosol]. galactarate transport in via proton symport, periplasmatic, no gene assigned.
- galactitol [extracellular space] <-> galactitol [periplasm]. galactitol diffusion extracellular to periplasm, no gene assigned.
- galactitol [periplasm] + Phosphoenolpyruvate [cytosol] -> Galactitol 1-phosphate [cytosol] + Pyruvate [cytosol]. Galactitol transport via PEP:Pyr PTS, periplasmatic, no gene assigned.
- D-Galacturonate [cytosol] + proton [cytosol] <-> D-Galacturonate [periplasm] + proton [periplasm]. galacturonate transport in via proton symport, periplasmatic, no gene assigned.
- D-Galacturonate [extracellular space] <-> D-Galacturonate [periplasm]. D-Galacturonate diffusion extracellular to periplasm, no gene assigned.
- D-Galactose [extracellular space] <-> D-Galactose [periplasm]. D-Galactose diffusion extracellular to periplasm, no gene assigned.
- ATP [cytosol] + D-Galactose [periplasm] + Water [cytosol] -> ADP [cytosol] + D-Galactose [cytosol] + proton [cytosol] + hydrogenphosphate [cytosol]. D-galactose transport via ABC system, periplasmatic (EC 3.6.3.17), no gene assigned.
- D-Galactose [periplasm] + 2 proton [periplasm] <-> D-Galactose [cytosol] + 2 proton [cytosol]. D-Galactose Transport via Proton Symport, periplasmatic, no gene assigned.
- D-Glucosamine [extracellular space] <-> D-Glucosamine [periplasm]. D-Glucosamine diffusion extracellular to periplasm, no gene assigned.
- D-Glucosamine [periplasm] + Phosphoenolpyruvate [cytosol] -> D-Glucosamine 6-phosphate [cytosol] + Pyruvate [cytosol]. D-glucosamine transport via PEP:Pyr PTS, periplasmatic, no gene assigned.
- D-Glucosamine [periplasm] + proton [periplasm] <-> D-Glucosamine [cytosol] + proton [cytosol]. glucosamine transport (proton symport), periplasmatic, no gene assigned.
- D-gluconate [extracellular space] <-> D-gluconate [periplasm]. D-gluconate diffusion extracellular to periplasm, no gene assigned.
- D-gluconate [periplasm] + proton [periplasm] <-> D-gluconate [cytosol] + proton [cytosol]. D-gluconate transport via proton symport, reversible, periplasmatic, no gene assigned.
- D-glucarate(2-) [extracellular space] <-> D-glucarate(2-) [periplasm]. D-glucarate(2-) diffusion extracellular to periplasm, no gene assigned.
- D-glucarate(2-) [periplasm] + proton [periplasm] <-> D-glucarate(2-) [cytosol] + proton [cytosol]. glucarate transport in via proton symport, periplasmatic, no gene assigned.
- D-glucuronate [extracellular space] <-> D-glucuronate [periplasm]. D-glucuronate diffusion extracellular to periplasm, no gene assigned.
- D-glucuronate [periplasm] + proton [periplasm] <-> D-glucuronate [cytosol] + proton [cytosol]. glucuronate transport in via proton symport, periplasmatic, no gene assigned.
- D-glucose [extracellular space] <-> D-glucose [periplasm]. D-glucose diffusion extracellular to periplasm, no gene assigned.
- ATP [cytosol] + D-glucose [periplasm] + Water [cytosol] -> ADP [cytosol] + D-glucose [cytosol] + proton [cytosol] + hydrogenphosphate [cytosol]. D-glucose transport via ABC system, periplasmatic (EC 3.6.3.17), no gene assigned.
- D-glucose [periplasm] + Phosphoenolpyruvate [cytosol] -> D-Glucose 6-phosphate [cytosol] + Pyruvate [cytosol]. D-glucose transport via PEP:Pyr PTS, periplasmatic, no gene assigned.
- D-glucose [periplasm] + proton [periplasm] -> D-glucose [cytosol] + proton [cytosol]. D-glucose transport in via proton symport, periplasmatic, no gene assigned.
- L-glutamine [extracellular space] <-> L-glutamine [periplasm]. L-glutamine diffusion extracellular to periplasm, no gene assigned.
- ATP [cytosol] + L-glutamine [periplasm] + Water [cytosol] -> ADP [cytosol] + L-glutamine [cytosol] + proton [cytosol] + hydrogenphosphate [cytosol]. L-glutamine transport via ABC system, periplasmatic (EC 3.6.3.21), no gene assigned.
- L-glutamate [extracellular space] <-> L-glutamate [periplasm]. L-glutamate diffusion extracellular to periplasm, no gene assigned.
- ATP [cytosol] + L-glutamate [periplasm] + Water [cytosol] -> ADP [cytosol] + L-glutamate [cytosol] + proton [cytosol] + hydrogenphosphate [cytosol]. L-glutamate transport via ABC system, periplasmatic (EC 3.6.3.21), no gene assigned.
- L-glutamate [periplasm] + proton [periplasm] -> L-glutamate [cytosol] + proton [cytosol]. L-glutamate transport in via proton symport, periplasmatic, no gene assigned.
- Glycyl-L-asparagine [extracellular space] <-> Glycyl-L-asparagine [periplasm]. Glycyl-L-asparagine diffusion extracellular to periplasm, no gene assigned.
- ATP [cytosol] + Glycyl-L-asparagine [periplasm] + Water [cytosol] -> ADP [cytosol] + Glycyl-L-asparagine [cytosol] + proton [cytosol] + hydrogenphosphate [cytosol]. Glycyl-L-asparagine transport via ABC system, periplasmatic, no gene assigned.
- Glycyl-L-aspartate [extracellular space] <-> Glycyl-L-aspartate [periplasm]. Glycyl-L-aspartate diffusion extracellular to periplasm, no gene assigned.
- ATP [cytosol] + Glycyl-L-aspartate [periplasm] + Water [cytosol] -> ADP [cytosol] + Glycyl-L-aspartate [cytosol] + proton [cytosol] + hydrogenphosphate [cytosol]. Glycyl-L-aspartate transport via ABC system, periplasmatic, no gene assigned.
- Glycerol 3-phosphate [extracellular space] <-> Glycerol 3-phosphate [periplasm]. Glycerol 3-phosphate diffusion extracellular to periplasm, no gene assigned.
- ATP [cytosol] + Glycerol 3-phosphate [periplasm] + Water [cytosol] -> ADP [cytosol] + Glycerol 3-phosphate [cytosol] + proton [cytosol] + hydrogenphosphate [cytosol]. sn-Glycerol 3-phosphate transport via ABC system, periplasmatic (EC 3.6.3.20), no gene assigned.
- Glycerol 3-phosphate [periplasm] + proton [periplasm] <-> Glycerol 3-phosphate [cytosol] + proton [cytosol]. glycerol-3-phosphate transport in via proton symport, periplasmatic, no gene assigned.
- Gly-Cys [extracellular space] <-> Gly-Cys [periplasm]. Gly-Cys diffusion extracellular to periplasm, no gene assigned.
- ATP [cytosol] + Gly-Cys [periplasm] + Water [cytosol] -> ADP [cytosol] + Gly-Cys [cytosol] + proton [cytosol] + hydrogenphosphate [cytosol]. Gly-Cys ABC transporter, periplasmatic, no gene assigned.
- Glycerol [extracellular space] <-> Glycerol [periplasm]. Glycerol diffusion extracellular to periplasm, no gene assigned.
- Glycerol [cytosol] <-> Glycerol [periplasm]. Glycerol Transport via Channel, periplasmatic, no gene assigned.
- Glycyl-L-glutamine [extracellular space] <-> Glycyl-L-glutamine [periplasm]. Glycyl-L-glutamine diffusion extracellular to periplasm, no gene assigned.
- ATP [cytosol] + Glycyl-L-glutamine [periplasm] + Water [cytosol] -> ADP [cytosol] + Glycyl-L-glutamine [cytosol] + proton [cytosol] + hydrogenphosphate [cytosol]. Glycyl-L-glutamine transport via ABC system, periplasmatic, no gene assigned.
- Glycyl-L-glutamate [extracellular space] <-> Glycyl-L-glutamate [periplasm]. Glycyl-L-glutamate diffusion extracellular to periplasm, no gene assigned.
- ATP [cytosol] + Glycyl-L-glutamate [periplasm] + Water [cytosol] -> ADP [cytosol] + Glycyl-L-glutamate [cytosol] + proton [cytosol] + hydrogenphosphate [cytosol]. Glycyl-L-glutamate transport via ABC system, periplasmatic, no gene assigned.
- Glycylleucine [extracellular space] <-> Glycylleucine [periplasm]. Glycylleucine diffusion extracellular to periplasm, no gene assigned.
- Glycylleucine [periplasm] + proton [periplasm] -> Glycylleucine [cytosol] + proton [cytosol]. Transport of Glycylleucine by the Apical Pept1 Amino Acid Transporters, periplasmatic, no gene assigned.
- Glycyl-L-methionine [extracellular space] <-> Glycyl-L-methionine [periplasm]. Glycyl-L-methionine diffusion extracellular to periplasm, no gene assigned.
- ATP [cytosol] + Glycyl-L-methionine [periplasm] + Water [cytosol] -> ADP [cytosol] + Glycyl-L-methionine [cytosol] + proton [cytosol] + hydrogenphosphate [cytosol]. Glycyl-L-methionine transport via ABC system, periplasmatic, no gene assigned.
- Glycylphenylalanine [extracellular space] <-> Glycylphenylalanine [periplasm]. Glycylphenylalanine diffusion extracellular to periplasm, no gene assigned.